# Cell cycle organisation > germline development > gamete fusion > gamete membrane fusogen (HAP2)

Organism: Allium sativum
Source: MapMan bin assignment (PLAZA 5.0)

Genes assigned to this bin (1):
- Asa7G03154

Identifier: 13.7.2.1
Parent bin: Cell cycle organisation > germline development > gamete fusion
